MapMan bin: Protein modification > phosphorylation > atypical protein kinase (ABC1)
Species: Chenopodium quinoa
Database: MapMan bin assignment (PLAZA 5.0)
Identifier: 18.4.22
Parent bin: Protein modification > phosphorylation

Genes assigned to this bin (33):
LOC110696288 LOC110687694 AUR62012497 LOC110720810 LOC110703185 LOC110704193 AUR62030591 AUR62012243 LOC110705345 LOC110731966 AUR62029477 LOC110696451 LOC110724143 LOC110719074 LOC110693181 LOC110726802 LOC110710372 LOC110735160 LOC110719057 LOC110684540 AUR62020267 AUR62020637 AUR62037695 LOC110699269 AUR62014999
LOC110730838 AUR62037734 AUR62035184 AUR62037733 AUR62024948 AUR62037660 LOC110720853 LOC110693507
